# Pinene, camphor and geraniol degradation - Catenulispora acidiphila
KEGG pathway cai00907
Organism: Catenulispora acidiphila (Prokaryotes > Bacteria > Actinomycetota > Catenulispora)
Genes are placed on KEGG's reference pathway by orthology. The organism may not use every step.
Class: Metabolism > Metabolism of terpenoids and polyketides

Reactions:
- 3-Hydroxy-3-(4-methylpent-3-en-1-yl)glutaryl-CoA => 7-Methyl-3-oxo-6-octenoyl-CoA. 3-Hydroxy-3-(4-methylpent-3-en-1-yl)glutaryl-CoA <=> 7-Methyl-3-oxo-6-octenoyl-CoA + Acetate (R08090, EC 4.1.3.4). Catalysed by hydroxymethylglutaryl-CoA lyase: Caci_0816.
- 7-Methyl-3-oxo-6-octenoyl-CoA => 5-Methylhex-4-enoyl-CoA. 7-Methyl-3-oxo-6-octenoyl-CoA + CoA <=> 5-Methylhex-4-enoyl-CoA + Acetyl-CoA (R08091, EC 2.3.1.16). Catalysed by acetyl-CoA acyltransferase: Caci_1370, Caci_1568, Caci_2149, Caci_6777.
- (2E)-5-Methylhexa-2,4-dienoyl-CoA => 3-Hydroxy-5-methylhex-4-enoyl-CoA. (2E)-5-Methylhexa-2,4-dienoyl-CoA + H2O <=> 3-Hydroxy-5-methylhex-4-enoyl-CoA (R08093, EC 4.2.1.17). Catalysed by enoyl-CoA hydratase: Caci_1281, Caci_7935; 3-hydroxyacyl-CoA dehydrogenase / enoyl-CoA hydratase / 3-hydroxybutyryl-CoA epimerase: Caci_5261.
- 3-Hydroxy-5-methylhex-4-enoyl-CoA => 5-Methyl-3-oxo-4-hexenoyl-CoA. 3-Hydroxy-5-methylhex-4-enoyl-CoA + NAD+ <=> 5-Methyl-3-oxo-4-hexenoyl-CoA + NADH + H+ (R08094, EC 1.1.1.35). Catalysed by 3-hydroxyacyl-CoA dehydrogenase / enoyl-CoA hydratase / 3-hydroxybutyryl-CoA epimerase: Caci_5261.
- 5-Methyl-3-oxo-4-hexenoyl-CoA => 3-Methylcrotonyl-CoA. 5-Methyl-3-oxo-4-hexenoyl-CoA + CoA <=> 3-Methylcrotonyl-CoA + Acetyl-CoA (R08095, EC 2.3.1.16). Catalysed by acetyl-CoA acyltransferase: Caci_1370, Caci_1568, Caci_2149, Caci_6777.
- cis-2-Methyl-5-isopropylhexa-2,5-dienoyl-CoA => 3-Hydroxy-2,6-dimethyl-5-methylene-heptanoyl-CoA. cis-2-Methyl-5-isopropylhexa-2,5-dienoyl-CoA + H2O <=> 3-Hydroxy-2,6-dimethyl-5-methylene-heptanoyl-CoA (R06411, EC 4.2.1.17). Catalysed by enoyl-CoA hydratase: Caci_1281, Caci_7935; 3-hydroxyacyl-CoA dehydrogenase / enoyl-CoA hydratase / 3-hydroxybutyryl-CoA epimerase: Caci_5261.
- trans-2-Methyl-5-isopropylhexa-2,5-dienoyl-CoA => 3-Hydroxy-2,6-dimethyl-5-methylene-heptanoyl-CoA. trans-2-Methyl-5-isopropylhexa-2,5-dienoyl-CoA + H2O <=> 3-Hydroxy-2,6-dimethyl-5-methylene-heptanoyl-CoA (R06412, EC 4.2.1.17). Catalysed by enoyl-CoA hydratase: Caci_1281, Caci_7935; 3-hydroxyacyl-CoA dehydrogenase / enoyl-CoA hydratase / 3-hydroxybutyryl-CoA epimerase: Caci_5261.

Compounds on the reference map, across all species:
Acetyl-CoA; 2-Methylpropanoyl-CoA; (+)-Camphor; (-)-Camphor; 3-(4-Methylpent-3-en-1-yl)pent-2-enedioyl-CoA; Geranial; Geraniol; Geranoyl-CoA; alpha-Pinene-oxide; 5-Oxo-1,2-campholide; (+)-Bornane-2,5-dione; 3-Methylcrotonyl-CoA; (+)-exo-5-Hydroxycamphor; (Z)-2-Methyl-5-isopropylhexa-2,5-dienal; 3-Hydroxy-3-(4-methylpent-3-en-1-yl)glutaryl-CoA; [(1R)-2,2,3-Trimethyl-5-oxocyclopent-3-enyl]acetyl-CoA; cis-Citral; (R)-(+)-Citronellal; beta-Citronellol; Nerol; alpha-Pinene; Pinocarvone; (S)-(-)-Citronellal; (-)-Citronellol; Myrtenol; Myrtenal; Myrtenic acid; Pinocarveol; trans-2-Methyl-5-isopropylhexa-2,5-dienal; trans-2-Methyl-5-isopropylhexa-2,5-dienoic acid; cis-2-Methyl-5-isopropylhexa-2,5-dienoic acid; trans-2-Methyl-5-isopropylhexa-2,5-dienoyl-CoA; cis-2-Methyl-5-isopropylhexa-2,5-dienoyl-CoA; 3-Hydroxy-2,6-dimethyl-5-methylene-heptanoyl-CoA; 2,6-Dimethyl-5-methylene-3-oxo-heptanoyl-CoA; 3-Isopropylbut-3-enoyl-CoA; 3-Isopropyl-3-butenoic acid; Geranic acid; Citronellate; Citronellyl-CoA; trans-Geranyl-CoA; 7-Methyl-3-oxo-6-octenoyl-CoA; (2E)-5-Methylhexa-2,4-dienoyl-CoA; 3-Hydroxy-5-methylhex-4-enoyl-CoA; 5-Methylhex-4-enoyl-CoA; 5-Methyl-3-oxo-4-hexenoyl-CoA; [(1R)-2,2,3-Trimethyl-5-oxocyclopent-3-enyl]acetate; Bornane-2,6-dione; [(2R)-3,3,4-Trimethyl-6-oxo-3,6-dihydro-1H-pyran-2-yl]acetyl-CoA; (+)-6-exo-Hydroxycamphor; (+)-6-endo-Hydroxycamphor; [(1S)-4-Hydroxy-2,2,3-trimethylcyclopent-3-enyl]acetate; (-)-Bornane-2,5-dione; (-)-5-Oxo-1,2-campholide; (-)-3-exo-Hydroxycamphor

Related pathways:
- Valine, leucine and isoleucine degradation
